Heme O biosynthesis in Komagataeibacter sucrofermentans

Class: Porphyrin-containing compound metabolism. Proteins placed by automatic annotation (unreviewed entries).

Sub-pathway: heme O from protoheme
Step 1 of 1: heme o synthase (EC 2.5.1.141). Genes: ctaB (CFR77_00615, A0A318QUH9)
  heme b + (2E,6E)-farnesyl diphosphate + H2O = Fe(II)-heme o + diphosphate [RHEA:28070]
